# Taurine and hypotaurine metabolism - Pseudomonas maumuensis
KEGG pathway pmam00430
Organism: Pseudomonas maumuensis (Prokaryotes > Bacteria > other Gammaproteobacteria > Pseudomonas)
The steps and any description are KEGG's general ones. This genome's genes are matched to them by orthology.
Class: Metabolism > Metabolism of other amino acids

Reactions:
- Acetyl-CoA <=> Acetyl phosphate. Acetyl-CoA + Orthophosphate <=> CoA + Acetyl phosphate (R00230, EC 2.3.1.8). Catalysed by phosphate acetyltransferase: pta (KSS90_04615).
- L-Glutamate => 2-Oxoglutarate. L-Glutamate + NAD+ + H2O <=> 2-Oxoglutarate + Ammonia + NADH + H+ (R00243, EC 1.4.1.2). Catalysed by glutamate dehydrogenase: KSS90_17955.
- Taurine => 5-L-Glutamyl-taurine. (5-L-Glutamyl)-peptide + Taurine <=> Peptide + 5-L-Glutamyl-taurine (R01687, EC 2.3.2.2). Catalysed by gamma-glutamyltranspeptidase / glutathione hydrolase: ggt (KSS90_03585), ggt (KSS90_24010).
- Taurine => Aminoacetaldehyde + Sulfite. Taurine + 2-Oxoglutarate + Oxygen <=> Sulfite + Aminoacetaldehyde + Succinate + CO2 (R05320, EC 1.14.11.17). Catalysed by taurine dioxygenase: tauD (KSS90_24460).
